7,8-dihydroneopterin triphosphate biosynthesis in Pontibacter ummariensis

Class: Cofactor biosynthesis. Proteins placed by automatic annotation (unreviewed entries).

Sub-pathway: 7,8-dihydroneopterin triphosphate from GTP
Step 1 of 1: GTP cyclohydrolase I (EC 3.5.4.16). Genes: folE (SAMN06296052_101292, A0A239BBH5)
  GTP + H2O = 7,8-dihydroneopterin 3'-triphosphate + formate + H(+) [RHEA:17473]
